Methylglyoxal degradation in Diutina rugosa

Class: Secondary metabolite metabolism. Proteins placed by automatic annotation (unreviewed entries).

Sub-pathway: (R)-lactate from methylglyoxal
Step 1 of 2: lactoylglutathione lyase (EC 4.4.1.5). Genes: DIURU_002440 (A0A642UQX5)
  (R)-S-lactoylglutathione = methylglyoxal + glutathione [RHEA:19069]
Step 2 of 2: hydroxyacylglutathione hydrolase (EC 3.1.2.6). Genes: DIURU_000914 (A0A642UWH7)
  an S-(2-hydroxyacyl)glutathione + H2O = a 2-hydroxy carboxylate + glutathione + H(+) [RHEA:21864]
